Methanogenesis from CO(2) in Candidatus Syntropharchaeum butanivorans

Class: One-carbon metabolism. Proteins placed by automatic annotation (unreviewed entries).

Sub-pathway: 5,10-methenyl-5,6,7,8-tetrahydromethanopterin from CO(2)
Step 1 of 3: formylmethanofuran dehydrogenase (EC 1.2.7.12). Genes: SBU_000442 (A0A1F2P5Q0)
  N-formylmethanofuran + 2 oxidized [2Fe-2S]-[ferredoxin] + H2O = methanofuran + 2 reduced [2Fe-2S]-[ferredoxin] + CO2 + H(+) [RHEA:19841]
Step 2 of 3: formylmethanofuran--tetrahydromethanopterin N-formyltransferase (EC 2.3.1.101). Genes: ftr (SBU_001141, A0A1F2P3V5)
  N-formylmethanofuran + 5,6,7,8-tetrahydromethanopterin + H(+) = N(5)-formyl-5,6,7,8-tetrahydromethanopterin + methanofuran [RHEA:18061]
Step 3 of 3: methenyltetrahydromethanopterin cyclohydrolase (EC 3.5.4.27). Genes: mch (SBU_000838, A0A1F2P6L8)
  5,10-methenyl-5,6,7,8-tetrahydromethanopterin + H2O = N(5)-formyl-5,6,7,8-tetrahydromethanopterin + H(+) [RHEA:19053]
